A KEGG organism pathway
Organism: Mongoliitalea daihaiensis (Prokaryotes > Bacteria > Bacteroidota > Mongoliitalea)
Projected from a reference pathway through KEGG orthologs, so not all of it need apply to this organism.

Reaction sequence 1
(1) 5-Phospho-alpha-D-ribose 1-diphosphate <=> 1-(5-Phospho-D-ribosyl)-ATP. 1-(5-Phospho-D-ribosyl)-ATP + Diphosphate <=> ATP + 5-Phospho-alpha-D-ribose 1-diphosphate (R01071, EC 2.4.2.17). Catalysed by ATP phosphoribosyltransferase: IPZ59_16550.
(2) 1-(5-Phospho-D-ribosyl)-ATP => Phosphoribosyl-AMP. 1-(5-Phospho-D-ribosyl)-ATP + H2O <=> Phosphoribosyl-AMP + Diphosphate (R04035, EC 3.6.1.31). Catalysed by phosphoribosyl-AMP cyclohydrolase / phosphoribosyl-ATP pyrophosphohydrolase: IPZ59_13575.
(3) Phosphoribosyl-AMP => 5-(5-Phospho-D-ribosylaminoformimino)-1-(5-phosphoribosyl)-imidazole-4-carboxamide. Phosphoribosyl-AMP + H2O <=> 5-(5-Phospho-D-ribosylaminoformimino)-1-(5-phosphoribosyl)-imidazole-4-carboxamide (R04037, EC 3.5.4.19). Catalysed by phosphoribosyl-AMP cyclohydrolase / phosphoribosyl-ATP pyrophosphohydrolase: IPZ59_13575.
(4) 5-(5-Phospho-D-ribosylaminoformimino)-1-(5-phosphoribosyl)-imidazole-4-carboxamide <=> N-(5'-Phospho-D-1'-ribulosylformimino)-5-amino-1-(5''-phospho-D-ribosyl)-4-imidazolecarboxamide (R04640, EC 5.3.1.16). Catalysed by phosphoribosylformimino-5-aminoimidazole carboxamide ribotide isomerase: IPZ59_04050, hisA (IPZ59_13565).
(5) N-(5'-Phospho-D-1'-ribulosylformimino)-5-amino-1-(5''-phospho-D-ribosyl)-4-imidazolecarboxamide => D-erythro-1-(Imidazol-4-yl)glycerol 3-phosphate. N-(5'-Phospho-D-1'-ribulosylformimino)-5-amino-1-(5''-phospho-D-ribosyl)-4-imidazolecarboxamide + L-Glutamine <=> D-erythro-1-(Imidazol-4-yl)glycerol 3-phosphate + 1-(5'-Phosphoribosyl)-5-amino-4-imidazolecarboxamide + L-Glutamate (R04558, EC 4.3.2.10). Catalysed by imidazole glycerol-phosphate synthase subunit HisF: hisF (IPZ59_13570); imidazole glycerol-phosphate synthase subunit HisH: hisH (IPZ59_13560).
(6) D-erythro-1-(Imidazol-4-yl)glycerol 3-phosphate => 3-(Imidazol-4-yl)-2-oxopropyl phosphate. D-erythro-1-(Imidazol-4-yl)glycerol 3-phosphate <=> 3-(Imidazol-4-yl)-2-oxopropyl phosphate + H2O (R03457, EC 4.2.1.19). Catalysed by imidazoleglycerol-phosphate dehydratase / histidinol-phosphatase: hisB (IPZ59_16565).
(7) 3-(Imidazol-4-yl)-2-oxopropyl phosphate <=> L-Histidinol phosphate. L-Histidinol phosphate + 2-Oxoglutarate <=> 3-(Imidazol-4-yl)-2-oxopropyl phosphate + L-Glutamate (R03243, EC 2.6.1.9). Catalysed by histidinol-phosphate aminotransferase: IPZ59_13805, hisC (IPZ59_16560), IPZ59_17575.
(8) L-Histidinol phosphate => L-Histidinol. L-Histidinol phosphate + H2O <=> L-Histidinol + Orthophosphate (R03013, EC 3.1.3.15). Catalysed by imidazoleglycerol-phosphate dehydratase / histidinol-phosphatase: hisB.
(9) L-Histidinol => L-Histidinal. L-Histidinol + NAD+ <=> L-Histidinal + NADH + H+ (R03012, EC 1.1.1.23). Catalysed by histidinol dehydrogenase: hisD (IPZ59_16555).
(10) L-Histidinal => L-Histidine. L-Histidinal + H2O + NAD+ <=> L-Histidine + NADH + H+ (R01163, EC 1.1.1.23). Catalysed by histidinol dehydrogenase: hisD.

Reaction sequence 2 (genes listed for only part of it)
(1) L-Histidine => Urocanate. L-Histidine <=> Urocanate + Ammonia (R01168, EC 4.3.1.3). Catalysed by histidine ammonia-lyase: hutH (IPZ59_17855).
(2) Urocanate => 4-Imidazolone-5-propanoate. 4-Imidazolone-5-propanoate <=> Urocanate + H2O (R02914, EC 4.2.1.49). Catalysed by urocanate hydratase: IPZ59_17905.
(3) 4-Imidazolone-5-propanoate => N-Formimino-L-glutamate. 4-Imidazolone-5-propanoate + H2O <=> N-Formimino-L-glutamate (R02288, EC 3.5.2.7). Catalysed by imidazolonepropionase: hutI (IPZ59_17890).
(4) N-Formimino-L-glutamate => N-Formyl-L-glutamate. Reaction R02286. No gene is listed for this step.
(5) N-Formyl-L-glutamate => L-Glutamate. Reaction R00525. No gene is listed for this step.
* Alternative to steps 4-5: N-Formimino-L-glutamate => L-Glutamate. N-Formimino-L-glutamate + H2O <=> L-Glutamate + Formamide (R02285, EC 3.5.3.8). Catalysed by formiminoglutamase: hutG (IPZ59_12755).

Further reactions
* L-Histidine => Hercynine. L-Histidine + 3 S-Adenosyl-L-methionine + H+ <=> Hercynine + 3 S-Adenosyl-L-homocysteine (R01169, EC 2.1.1.44). Catalysed by L-histidine Nalpha-methyltransferase: egtD (IPZ59_03870).
* Imidazole-4-acetaldehyde => Imidazole-4-acetate. Imidazole-4-acetaldehyde + NAD+ + H2O <=> Imidazole-4-acetate + NADH + H+ (R04065, EC 1.2.1.3). Catalysed by aldehyde dehydrogenase (NAD+): IPZ59_03700.
* N-Methylhistamine => Methylimidazole acetaldehyde. N-Methylhistamine + H2O + Oxygen <=> Methylimidazole acetaldehyde + Ammonia + Hydrogen peroxide (R04674, EC 1.4.3.4). Catalysed by monoamine oxidase: IPZ59_12285.

The pathway described above: Histidine metabolism - Mongoliitalea daihaiensis
KEGG pathway mda00340
Class: Metabolism > Amino acid metabolism

Modules complete in this genome
* Histidine biosynthesis, PRPP => histidine (M00026)
* Histidine degradation, histidine => N-formiminoglutamate => glutamate (M00045)
